Ubiquinone and other terpenoid-quinone biosynthesis - Pyrobaculum calidifontis
KEGG pathway pcl00130
Organism: Pyrobaculum calidifontis (Prokaryotes > Archaea > Thermoproteota > Pyrobaculum)
The steps and any description are KEGG's general ones. This genome's genes are matched to them by orthology.
Class: Metabolism > Metabolism of cofactors and vitamins

Ubiquinone (UQ), also called coenzyme Q, and plastoquinone (PQ) are electron carriers in oxidative phosphorylation and photosynthesis, respectively. The quinoid nucleus of ubiquinone is derived from the shikimate pathway; 4-hydroxybenzoate is directly formed from chorismate in bacteria, while it can be formed from either chorismate or tyrosine in yeast. The following biosynthesis of terpenoid moiety involves reactions of prenylation, decarboxylation, and three hydroxylations alternating with three methylations. The order of these reactions are somewhat different between bacteria and yeast. Phylloquinone (vitamin K1), menaquinone (vitamin K2), and tocopherol (vitamin E) are fat-soluble vitamins. Phylloquinone is a compound present in all photosynthetic plants serving as a cofactor for photosystem I-mediated electron transport. Menaquinone is an obligatory component of the electron-transfer pathway in bacteria.

Menaquinone biosynthesis, modified futalosine pathway (module M00931, partly present):
1. Chorismate => 3-[(1-Carboxyvinyl)oxy]benzoate. Reaction R10666. No gene is listed for this step.
2. 3-[(1-Carboxyvinyl)oxy]benzoate => 6-Amino-6-deoxyfutalosine. S-Adenosyl-L-methionine + 3-[(1-Carboxyvinyl)oxy]benzoate + H2O <=> 6-Amino-6-deoxyfutalosine + L-Methionine + HCO3- (R10667, EC 2.5.1.120). Catalysed by aminodeoxyfutalosine synthase: Pcal_0738.
3. 6-Amino-6-deoxyfutalosine => Dehypoxanthine futalosine. Reaction R10668. No gene is listed for this step.
4. Dehypoxanthine futalosine => Cyclic dehypoxanthine futalosine. Dehypoxanthine futalosine + S-Adenosyl-L-methionine <=> Cyclic dehypoxanthine futalosine + 5'-Deoxyadenosine + L-Methionine (R08588, EC 1.21.98.1). Catalysed by cyclic dehypoxanthinyl futalosine synthase: Pcal_0740.
5. Cyclic dehypoxanthine futalosine => 1,4-Dihydroxy-6-naphthoate. Cyclic dehypoxanthine futalosine <=> 1,4-Dihydroxy-6-naphthoate + Glycerone (R08589, EC 4.1.99.29). Catalysed by 5,8-dihydroxy-2-naphthoate synthase: Pcal_0830.

Further reactions:
  4-Hydroxybenzoate + all-trans-Polyprenyl diphosphate => 4-Hydroxy-3-polyprenylbenzoate. all-trans-Polyprenyl diphosphate + 4-Hydroxybenzoate <=> 4-Hydroxy-3-polyprenylbenzoate + Diphosphate (R05000, EC 2.5.1.39). Catalysed by 4-hydroxybenzoate polyprenyltransferase: Pcal_1703.
  2-Methoxy-6-all-trans-polyprenyl-1,4-benzoquinol => 5-Methoxy-2-methyl-3-(all-trans-polyprenyl)benzene-1,4-diol. S-Adenosyl-L-methionine + 2-Methoxy-6-all-trans-polyprenyl-1,4-benzoquinol <=> S-Adenosyl-L-homocysteine + 5-Methoxy-2-methyl-3-(all-trans-polyprenyl)benzene-1,4-diol (R09737, EC 2.1.1.201). Catalysed by demethylmenaquinone methyltransferase / 2-methoxy-6-polyprenyl-1,4-benzoquinol methylase: Pcal_1677.
  Demethylmenaquinol => Menaquinol. Demethylmenaquinol + S-Adenosyl-L-methionine <=> Menaquinol + S-Adenosyl-L-homocysteine (R09736, EC 2.1.1.163). Catalysed by demethylmenaquinone methyltransferase / 2-methoxy-6-polyprenyl-1,4-benzoquinol methylase: Pcal_1677.
  4-Hydroxy-3-polyprenylbenzoate => 2-Polyprenylphenol. 2-Polyprenylphenol + CO2 <=> 4-Hydroxy-3-polyprenylbenzoate (R04985, EC 4.1.1.98). Catalysed by 4-hydroxy-3-polyprenylbenzoate decarboxylase: Pcal_0497; flavin prenyltransferase: Pcal_0810.
  2-Polyprenyl-6-methoxy-1,4-benzoquinone + S-Adenosyl-L-methionine <=> 2-Polyprenyl-3-methyl-6-methoxy-1,4-benzoquinone + S-Adenosyl-L-homocysteine (R08774). Catalysed by demethylmenaquinone methyltransferase / 2-methoxy-6-polyprenyl-1,4-benzoquinol methylase: Pcal_1677.
